One subsystem of 16bestgem Ectocarpus fasciculatus MALE, a genome-scale metabolic model of Ectocarpus fasciculatus: 4 reactions and 12 genes.

1. Citrate oxaloacetate-lyase ((pro-3S)-CH2COO- -> acetyl-CoA)
   acetyl-CoA + H2O + oxaloacetate -> citrate + CoA + H+  (cytosol)
   Genes: (E_fasciculatus_M_contig202_6720_1) or (E_fasciculatus_M_contig137_3091_1)

2. (S)-Malate hydro-lyase
   (S)-malate <-> fumarate + H2O  (cytosol)
   Genes: (E_fasciculatus_M_contig34_11075_1) or (E_fasciculatus_M_contig81_17848_1) or (E_fasciculatus_M_contig39_11977_1) or (E_fasciculatus_M_contig128_2521_1)

3. FRD
   fumarate + a menaquinol <-> a menaquinone + succinate  (cytosol)
   Genes: (E_fasciculatus_M_contig73_16992_1) or (E_fasciculatus_M_contig162_4638_1) or (E_fasciculatus_M_contig21_7019_1) or (E_fasciculatus_M_contig73_16993_1) or (E_fasciculatus_M_contig98_19075_1)

4. IDH (ambiguous)
   D-threo-isocitrate + NADP+ <-> 2-oxoglutarate + CO2 + NADPH  (cytosol)
   Genes: E_fasciculatus_M_contig413_12783_1

Genes: E_fasciculatus_M_contig202_6720_1, E_fasciculatus_M_contig137_3091_1, E_fasciculatus_M_contig34_11075_1, E_fasciculatus_M_contig81_17848_1, E_fasciculatus_M_contig39_11977_1, E_fasciculatus_M_contig128_2521_1, E_fasciculatus_M_contig413_12783_1, E_fasciculatus_M_contig73_16992_1, E_fasciculatus_M_contig162_4638_1, E_fasciculatus_M_contig21_7019_1, E_fasciculatus_M_contig73_16993_1, E_fasciculatus_M_contig98_19075_1

Subsystem: TCA cycle VI (Helicobacter)